Organism: Actinosynnema pretiosum. Proteins placed by automatic annotation (unreviewed entries).

Member: 6-carboxytetrahydropterin synthase (EC 4.1.2.50). Genes: queD (CNX65_04790, A0A290Z103)
  7,8-dihydroneopterin 3'-triphosphate + H2O = 6-carboxy-5,6,7,8-tetrahydropterin + triphosphate + acetaldehyde + 2 H(+) [RHEA:27966]
Member: 7-carboxy-7-deazaguanine synthase (EC 4.3.99.3). Genes: queE (CNX65_04795, A0A290Z120)
  6-carboxy-5,6,7,8-tetrahydropterin + H(+) = 7-carboxy-7-carbaguanine + NH4(+) [RHEA:27974]
Member: 7-cyano-7-deazaguanine synthase (EC 6.3.4.20). Genes: queC (CNX65_04800, A0A290Z0Y8)
  7-carboxy-7-carbaguanine + NH4(+) + 2 ATP = 7-cyano-7-carbaguanine + 2 AMP + 2 diphosphate + 2 H(+) [RHEA:27982]

Pathway: 7-cyano-7-deazaguanine biosynthesis (purine metabolism) in Actinosynnema pretiosum.
